superpathway of pyrimidine deoxyribonucleoside salvage

Organism: Ruegeria pomeroyi DSS-3
Source: RPOM246200Cyc 24.0 (computationally predicted pathway/genome database)

Reaction steps:
[pyrimidine deoxyribonucleosides salvage]
1. H+ + H2O + 2'-deoxycytidine => 2'-deoxyuridine + ammonium (EC 3.5.4.5; CYTIDEAM-RXN)
   enzyme: cytidine deaminase, encoded by SPO_RS14860
2. 2'-deoxyuridine + ATP => H+ + dUMP + ADP (EC 2.7.1.145, 2.7.1.21; DURIDKI-RXN)
   enzyme: thymidine kinase, encoded by SPO_RS04605
3. a 5,10-methylenetetrahydrofolate + dUMP => dTMP + a 7,8-dihydrofolate (EC 2.1.1.45; THYMIDYLATESYN-RXN)
   no enzyme is linked to this step in the database
4. thymidine + ATP => H+ + dTMP + ADP (EC 2.7.1.145, 2.7.1.21; THYKI-RXN)
   enzyme: thymidine kinase, encoded by SPO_RS04605
5. 2'-deoxycytidine + a nucleoside triphosphate => dCMP + a nucleoside diphosphate + H+ (EC 2.7.1.74; DEOXYCYTIDINE-KINASE-RXN)
   no enzyme is linked to this step in the database
   follows step 1
[pyrimidine deoxyribonucleotide phosphorylation]
6. ATP + dCMP => ADP + dCDP (EC 2.7.4.25, 2.7.4.14, 2.7.4.13; RXN-7913)
   enzyme: cytidylate kinase, encoded by SPO_RS19860
7. dCDP + ATP => dCTP + ADP (EC 2.7.4.6; DCDPKIN-RXN)
   enzyme: nucleoside-diphosphate kinase, encoded by SPO_RS12415
8. ATP + dTMP => ADP + dTDP (EC 2.7.4.12, 2.7.4.13, 2.7.4.9; DTMPKI-RXN)
   enzyme: thymidylate kinase, encoded by SPO_RS13920
9. dTDP + ATP => dTTP + ADP (EC 2.7.4.6; DTDPKIN-RXN)
   enzyme: nucleoside-diphosphate kinase, encoded by SPO_RS12415

Genes (5): SPO_RS14860, SPO_RS04605, SPO_RS19860, SPO_RS12415, SPO_RS13920

Identifier: PWY-7200
Pathway class: Pyrimidine Nucleotide Salvage
Sub-pathways: pyrimidine deoxyribonucleosides salvage; pyrimidine deoxyribonucleotide phosphorylation
Evidence: computational
